Bacteroides thetaiotaomicron BFG-510

Carbohydrate-active enzymes of this genome, by CAZy family (locus or protein name [GenBank protein]).
Taxonomy ID: 818
Lineage: cellular organisms; Bacteria; Pseudomonadati; FCB group; Bacteroidota/Chlorobiota group; Bacteroidota; Bacteroidia; Bacteroidales; Bacteroidaceae; Bacteroides
Glycoside Hydrolases (GH) in 249 proteins; GlycosylTransferases (GT) in 89 proteins; Polysaccharide Lyases (PL) in 25 proteins; Carbohydrate Esterases (CE) in 24 proteins; Carbohydrate-Binding Modules (CBM) in 37 proteins

GH2
  NXW82_21050 [UVQ26308.1]
  NXW82_23090 [UVQ26665.1]
  NXW82_19815 [UVQ26086.1]
  NXW82_06425 [UVQ28394.1]
  NXW82_19855 [UVQ26094.1]
  NXW82_18300 [UVQ25817.1]
  NXW82_14390 [UVQ25116.1]
  NXW82_06765 [UVQ28451.1]
  NXW82_12610 [UVQ29496.1]
  NXW82_13870 [UVQ25028.1]
  NXW82_03170 [UVQ27818.1]
  NXW82_25970 [UVQ27202.1]
  NXW82_22970 [UVQ26645.1]
  NXW82_19860 [UVQ26095.1]
  NXW82_03600 [UVQ27895.1]
  NXW82_12570 [UVQ29489.1]
  NXW82_26000 [UVQ27207.1]
  NXW82_21035 [UVQ26305.1]
  NXW82_04475 [UVQ28052.1]
  NXW82_24945 [UVQ27009.1]
  NXW82_06795 [UVQ29565.1]
  NXW82_04705 [UVQ28094.1]
  NXW82_08180 [UVQ28707.1]
  NXW82_25250 [UVQ27065.1]
GH2+CBM32
  NXW82_10170 [UVQ29061.1]
  NXW82_09040 [UVQ28858.1]
GH3
  NXW82_09005 [UVQ28851.1]
  NXW82_04595 [UVQ28074.1]
  NXW82_12550 [UVQ29485.1]
  NXW82_12125 (BglX) [UVQ29413.1]
  NXW82_03320 (BglX) [UVQ27845.1]
  NXW82_04665 [UVQ28087.1]
  NXW82_06340 [UVQ28381.1]
  NXW82_12560 [UVQ29487.1]
GH13
  NXW82_13610 (PulA) [UVQ24983.1]
  NXW82_18580 [UVQ25864.1]
  NXW82_22935 [UVQ26638.1]
  NXW82_22940 (PulA) [UVQ26639.1]
  NXW82_18570 [UVQ25862.1]
  NXW82_01925 [UVQ27600.1]
GH13+CBM58+GH13
  NXW82_01955 [UVQ27605.1]
GH16
  NXW82_08700 [UVQ28800.1]
  NXW82_07145 [UVQ28523.1]
  NXW82_08480 [UVQ28759.1]
GH16+GH43
  NXW82_02025 [UVQ27619.1]
GH18
  NXW82_22830 [UVQ26621.1]
  NXW82_15780 [UVQ25369.1]
  NXW82_07140 [UVQ28522.1]
  NXW82_20110 [UVQ26136.1]
  NXW82_15775 [UVQ25368.1]
  NXW82_24090 [UVQ26852.1]
  NXW82_01665 [UVQ27552.1]
  NXW82_20080 [UVQ26132.1]
  NXW82_09855 [UVQ29004.1]
  NXW82_06135 [UVQ28344.1]
  NXW82_20130 [UVQ26140.1]
GH20
  NXW82_24150 [UVQ26860.1]
  NXW82_20145 [UVQ26143.1]
  NXW82_16085 [UVQ25422.1]
  NXW82_21060 [UVQ26309.1]
  NXW82_21040 [UVQ26306.1]
  NXW82_22985 [UVQ26648.1]
  NXW82_09255 [UVQ28895.1]
  NXW82_22735 [UVQ26603.1]
  NXW82_13865 [UVQ25027.1]
  NXW82_24460 [UVQ26920.1]
  NXW82_13895 (fragment) [UVQ25031.1]
  NXW82_21045 [UVQ26307.1]
  NXW82_03175 [UVQ27819.1]
GH23
  NXW82_23745 [UVQ26789.1]
  NXW82_22340 [UVQ29666.1]
GH23+CBM50
  NXW82_09915 [UVQ29016.1]
GH24
  NXW82_16855 [UVQ25568.1]
  NXW82_10670 [UVQ29153.1]
  NXW82_25405 [UVQ27095.1]
  NXW82_12940 [UVQ24859.1]
GH25
  NXW82_21790 [UVQ26440.1]
GH27
  NXW82_06050 [UVQ28331.1]
GH27+CBM35
  NXW82_25960 [UVQ27201.1]
  NXW82_08275 [UVQ28720.1]
GH28
  NXW82_26010 [UVQ27209.1]
  NXW82_25220 [UVQ27060.1]
  NXW82_00975 [UVQ27434.1]
  NXW82_26020 [UVQ27211.1]
  NXW82_25980 [UVQ27204.1]
GH29
  NXW82_13875 [UVQ29611.1]
  NXW82_00310 [UVQ27314.1]
  NXW82_01450 [UVQ27512.1]
  NXW82_09685 [UVQ29583.1]
  NXW82_06420 [UVQ28393.1]
  NXW82_12260 [UVQ29432.1]
  NXW82_02120 [UVQ27637.1]
  NXW82_22810 [UVQ26617.1]
GH30
  NXW82_06255 [UVQ28365.1]
  NXW82_04605 [UVQ28076.1]
  NXW82_06170 [UVQ28350.1]
GH31
  NXW82_02160 [UVQ27644.1]
  NXW82_21640 [UVQ26412.1]
  NXW82_05510 [UVQ28236.1]
  NXW82_05505 [UVQ28235.1]
  NXW82_04670 [UVQ28088.1]
GH32
  NXW82_12625 [UVQ29499.1]
  NXW82_05525 [UVQ28239.1]
  NXW82_12650 [UVQ29603.1]
GH35
  NXW82_25940 [UVQ27197.1]
GH35+CBM32
  NXW82_02180 [UVQ27648.1]
GH36
  NXW82_05380 [UVQ28213.1]
  NXW82_01455 [UVQ27513.1]
  NXW82_04040 [UVQ27971.1]
  NXW82_05390 [UVQ28215.1]
GH38+CBM32
  NXW82_01560 [UVQ27533.1]
GH43
  NXW82_03590 [UVQ27893.1]
  NXW82_02020 [UVQ27618.1]
  NXW82_06725 [UVQ28443.1]
  NXW82_22015 [UVQ26481.1]
  NXW82_20000 [UVQ26119.1]
  NXW82_12120 [UVQ29412.1]
  NXW82_03735 [UVQ27915.1]
  NXW82_22010 [UVQ26480.1]
  NXW82_21505 [UVQ26388.1]
  NXW82_02175 [UVQ27647.1]
  NXW82_26180 [UVQ27240.1]
  NXW82_06800 [UVQ28457.1]
  NXW82_06470 [UVQ28401.1]
  NXW82_21515 [UVQ26389.1]
  NXW82_21550 [UVQ26395.1]
  NXW82_06750 [UVQ28448.1]
  NXW82_02145 (fragment) [UVQ27641.1]
GH43+CBM91
  NXW82_02130 [UVQ27639.1]
  NXW82_10275 [UVQ29077.1]
  NXW82_22545 [UVQ26573.1]
  NXW82_25230 [UVQ27062.1]
GH43+CBM91+GH43
  NXW82_02170 [UVQ27646.1]
GH43+CBMnc
  NXW82_02140 (fragment) [UVQ27640.1]
GH43+GH42
  NXW82_25995 [UVQ27206.1]
GH43+GH51
  NXW82_02165 [UVQ27645.1]
GH51
  NXW82_21595 [UVQ26404.1]
GH53
  NXW82_23085 [UVQ29676.1]
GH57
  NXW82_24620 [UVQ26951.1]
GH66
  NXW82_05500 [UVQ28234.1]
GH73
  NXW82_13120 [UVQ24891.1]
GH73+CBM50
  NXW82_14425 [UVQ25122.1]
GH76
  NXW82_03535 [UVQ27884.1]
  NXW82_01520 [UVQ27525.1]
  NXW82_04660 [UVQ28086.1]
  NXW82_01470 [UVQ27515.1]
  NXW82_12065 [UVQ29402.1]
  NXW82_03550 [UVQ27887.1]
GH78
  NXW82_08610 [UVQ28784.1]
  NXW82_08600 [UVQ28782.1]
  NXW82_19900 [UVQ26103.1]
  NXW82_19990 [UVQ26117.1]
GH78+GH33
  NXW82_19960 [UVQ26112.1]
GH84
  NXW82_24145 [UVQ26859.1]
GH88
  NXW82_23145 [UVQ26676.1]
  NXW82_04435 [UVQ28044.1]
  NXW82_22540 [UVQ26572.1]
GH89
  NXW82_06640 [UVQ28431.1]
  NXW82_03215 [UVQ27827.1]
  NXW82_21080 [UVQ26313.1]
  NXW82_24355 [UVQ26900.1]
GH92
  NXW82_03520 [UVQ27881.1]
  NXW82_09730 [UVQ28980.1]
  NXW82_12095 [UVQ29407.1]
  NXW82_09875 [UVQ29008.1]
  NXW82_12605 [UVQ29602.1]
  NXW82_01565 [UVQ27534.1]
  NXW82_26140 [UVQ27233.1]
  NXW82_09210 [UVQ28887.1]
  NXW82_09870 [UVQ29007.1]
  NXW82_09715 [UVQ28977.1]
  NXW82_01510 [UVQ27523.1]
  NXW82_03500 (fragment) [UVQ27879.1]
  NXW82_09720 [UVQ28978.1]
  NXW82_09890 [UVQ29011.1]
  NXW82_00345 [UVQ27321.1]
GH95
  NXW82_22980 [UVQ26647.1]
  NXW82_05370 [UVQ28212.1]
  NXW82_19945 [UVQ29651.1]
  NXW82_12565 [UVQ29488.1]
GH97
  NXW82_04695 [UVQ28093.1]
  NXW82_22605 [UVQ26584.1]
  NXW82_01930 [UVQ27601.1]
  NXW82_12130 [UVQ29414.1]
  NXW82_05320 [UVQ28202.1]
  NXW82_17930 [UVQ25750.1]
  NXW82_02125 [UVQ27638.1]
  NXW82_02150 [UVQ27642.1]
  NXW82_23470 [UVQ26735.1]
GH99
  NXW82_09230 [UVQ28891.1]
GH105
  NXW82_25275 [UVQ27070.1]
  NXW82_06690 [UVQ28439.1]
  NXW82_10340 [UVQ29090.1]
  NXW82_19950 [UVQ26110.1]
  NXW82_02010 [UVQ27616.1]
  NXW82_06760 [UVQ28450.1]
  NXW82_06650 [UVQ29562.1]
  NXW82_06780 [UVQ28454.1]
  NXW82_25285 [UVQ27072.1]
GH106
  NXW82_26025 [UVQ27212.1]
  NXW82_19830 [UVQ26089.1]
GH109
  NXW82_24935 [UVQ27007.1]
GH110
  NXW82_05335 [UVQ28205.1]
  NXW82_24890 [UVQ27000.1]
GH115
  NXW82_06635 [UVQ28430.1]
  NXW82_03595 [UVQ27894.1]
  NXW82_06475 [UVQ28402.1]
GH123
  NXW82_22740 [UVQ26604.1]
GH125
  NXW82_01525 [UVQ27526.1]
  NXW82_03515 [UVQ29534.1]
GH127
  NXW82_02080 [UVQ27629.1]
  NXW82_19910 [UVQ26105.1]
GH130
  NXW82_10270 [UVQ29076.1]
  NXW82_01530 [UVQ27527.1]
  NXW82_14790 [UVQ25189.1]
  NXW82_20055 [UVQ26127.1]
  NXW82_06775 [UVQ28453.1]
  NXW82_06245 [UVQ28363.1]
GH133
  NXW82_24630 [UVQ26953.1]
GH137+GH2+CBM57+CBM97
  NXW82_19875 [UVQ26098.1]
GH138
  NXW82_19880 [UVQ26099.1]
GH139
  NXW82_19820 [UVQ26087.1]
GH140
  NXW82_19955 [UVQ26111.1]
GH141
  NXW82_19905 [UVQ26104.1]
  NXW82_21645 [UVQ26413.1]
GH143+GH142
  NXW82_19995 [UVQ26118.1]
GH144
  NXW82_03325 [UVQ27846.1]
GH146
  NXW82_21590 [UVQ26403.1]
  NXW82_22580 [UVQ26580.1]
GH147
  NXW82_23065 [UVQ26661.1]
GH154
  NXW82_06275 [UVQ28369.1]
  NXW82_02065 [UVQ27627.1]
GH163
  NXW82_20065 [UVQ26129.1]
GH171
  NXW82_26305 [UVQ27262.1]
GH182
  NXW82_06790 [UVQ28456.1]
  NXW82_02505 [UVQ27705.1]
GH195+GH43
  NXW82_12545 [UVQ29484.1]
GHnc
  NXW82_17515 [UVQ25680.1]
GT1
  NXW82_22155 [UVQ26502.1]
GT2
  NXW82_20930 [UVQ26287.1]
  NXW82_20550 [UVQ26219.1]
  NXW82_20500 [UVQ26210.1]
  NXW82_21385 [UVQ26366.1]
  NXW82_13365 [UVQ24938.1]
  NXW82_20575 [UVQ26224.1]
  NXW82_01975 [UVQ27609.1]
  NXW82_04250 [UVQ28010.1]
  NXW82_06480 [UVQ28403.1]
  NXW82_04155 [UVQ27993.1]
  NXW82_04255 [UVQ28011.1]
  NXW82_04275 [UVQ28015.1]
  NXW82_23525 [UVQ26745.1]
  NXW82_04235 [UVQ28007.1]
  NXW82_24720 [UVQ26971.1]
  NXW82_04195 [UVQ28000.1]
  NXW82_20505 [UVQ26211.1]
  NXW82_20585 [UVQ26226.1]
  NXW82_21395 [UVQ26368.1]
  NXW82_15475 [UVQ25316.1]
  NXW82_22070 [UVQ26488.1]
  NXW82_00095 [UVQ27276.1]
  NXW82_20960 [UVQ26293.1]
GT2+GTnc
  NXW82_04280 [UVQ28016.1]
GT3
  NXW82_15725 [UVQ25358.1]
GT4
  NXW82_18360 (fragment) [UVQ25829.1]
  NXW82_22115 (fragment) [UVQ26496.1]
  NXW82_04265 [UVQ28013.1]
  NXW82_04395 [UVQ28037.1]
  NXW82_16660 [UVQ25532.1]
  NXW82_00080 [UVQ27273.1]
  NXW82_24625 [UVQ26952.1]
  NXW82_14795 [UVQ25190.1]
  NXW82_18375 [UVQ25832.1]
  NXW82_16675 (fragment) [UVQ25535.1]
  NXW82_06530 [UVQ28412.1]
  NXW82_16655 [UVQ25531.1]
  NXW82_21400 [UVQ26369.1]
  NXW82_04270 [UVQ28014.1]
  NXW82_20570 [UVQ26223.1]
  NXW82_20935 [UVQ26288.1]
  NXW82_11510 [UVQ29297.1]
  NXW82_18370 [UVQ25831.1]
  NXW82_11495 [UVQ29294.1]
  NXW82_15450 [UVQ25311.1]
  NXW82_04260 [UVQ28012.1]
  NXW82_11505 [UVQ29296.1]
  NXW82_13350 [UVQ24935.1]
  NXW82_20970 (fragment) [UVQ26295.1]
  NXW82_18355 [UVQ25828.1]
  NXW82_13780 [UVQ25013.1]
  NXW82_21410 [UVQ26371.1]
  NXW82_11525 [UVQ29300.1]
  NXW82_24735 [UVQ26974.1]
  NXW82_18415 [UVQ25838.1]
  NXW82_24715 [UVQ26970.1]
  NXW82_15455 [UVQ25312.1]
  NXW82_13760 (fragment) [UVQ25009.1]
  NXW82_06485 [UVQ28404.1]
  NXW82_04370 [UVQ28032.1]
  NXW82_06520 [UVQ28410.1]
GT5
  NXW82_24610 (fragment) [UVQ26949.1]
GT14
  NXW82_04210 (fragment) [UVQ28002.1]
  NXW82_04205 (fragment) [UVQ28001.1]
GT19
  NXW82_09940 (LpxB) [UVQ29021.1]
GT28
  NXW82_03825 (MurG) [UVQ27932.1]
GT30
  NXW82_07820 [UVQ28642.1]
GT32
  NXW82_01550 [UVQ27531.1]
  NXW82_01555 (fragment) [UVQ27532.1]
GT35
  NXW82_02440 (GlgP) [UVQ27692.1]
  NXW82_15730 [UVQ25359.1]
GT51
  NXW82_00830 (fragment) [UVQ27406.1]
  NXW82_08750 [UVQ28810.1]
  NXW82_20650 (MtgA) [UVQ26238.1]
  NXW82_22460 (PbpC) [UVQ26559.1]
  NXW82_18230 [UVQ25805.1]
GT101
  NXW82_20565 [UVQ26222.1]
GT119
  NXW82_01355 (RodA) [UVQ27496.1]
  NXW82_03820 [UVQ27931.1]
GT121
  NXW82_03425 [UVQ27865.1]
  NXW82_03485 [UVQ27876.1]
GT122
  NXW82_21415 [UVQ26372.1]
GTnc
  NXW82_21405 [UVQ26370.1]
  NXW82_04295 [UVQ28019.1]
  NXW82_16640 [UVQ25528.1]
  NXW82_20545 [UVQ26218.1]
  NXW82_14745 [UVQ25180.1]
PL1
  NXW82_10375 [UVQ29097.1]
  NXW82_19805 [UVQ26084.1]
  NXW82_20010 [UVQ26121.1]
  NXW82_10395 [UVQ29101.1]
  NXW82_10380 [UVQ29098.1]
PL8
  NXW82_04550 [UVQ28066.1]
  NXW82_04425 [UVQ28043.1]
  NXW82_06450 [UVQ29560.1]
PL9
  NXW82_25305 [UVQ27076.1]
  NXW82_25240 [UVQ27064.1]
PL10
  NXW82_00600 (PelA) [UVQ27368.1]
PL11
  NXW82_25280 [UVQ27071.1]
  NXW82_25975 [UVQ27203.1]
PL12
  NXW82_23150 [UVQ26677.1]
  NXW82_23125 [UVQ26672.1]
PL13
  NXW82_23050 [UVQ26659.1]
PL15
  NXW82_23175 [UVQ26682.1]
PL26
  NXW82_25295 [UVQ27074.1]
PL27
  NXW82_22020 [UVQ29664.1]
PL29
  NXW82_04535 [UVQ28063.1]
PL33
  NXW82_24070 [UVQ26848.1]
  NXW82_06460 (fragment) [UVQ28399.1]
PL40
  NXW82_22635 [UVQ26588.1]
PL42
  NXW82_02015 [UVQ27617.1]
PLnc
  NXW82_11500 [UVQ29295.1]
CE2
  NXW82_21120 [UVQ26320.1]
CE4
  NXW82_04935 [UVQ28136.1]
CE7
  NXW82_08595 [UVQ28781.1]
CE8
  NXW82_10345 [UVQ29091.1]
CE9
  NXW82_17895 (NagA) [UVQ25744.1]
  NXW82_17890 (NagA) [UVQ25743.1]
  NXW82_03225 (NagA) [UVQ27829.1]
CE11
  NXW82_25130 [UVQ27042.1]
CE12
  NXW82_26005 [UVQ27208.1]
CE12+CE12
  NXW82_25290 [UVQ27073.1]
CE12+CE8
  NXW82_10350 [UVQ29092.1]
CE19
  NXW82_19980 [UVQ26116.1]
CE20
  NXW82_12555 [UVQ29486.1]
  NXW82_05420 [UVQ28220.1]
  NXW82_21055 [UVQ29658.1]
  NXW82_05280 [UVQ28195.1]
  NXW82_21130 [UVQ26322.1]
  NXW82_19825 [UVQ26088.1]
  NXW82_05385 [UVQ28214.1]
  NXW82_03180 [UVQ27820.1]
  NXW82_10255 [UVQ29075.1]
CEnc
  NXW82_03120 [UVQ27808.1]
  NXW82_25255 [UVQ27066.1]
CBM6
  NXW82_22625 (fragment) [UVQ29670.1]
CBM13+GH2
  NXW82_00305 [UVQ29691.1]
CBM20+CBM20+GH77
  NXW82_00070 [UVQ27271.1]
CBM32
  NXW82_00320 [UVQ27316.1]
  NXW82_09980 (fragment) [UVQ29027.1]
  NXW82_06310 [UVQ28376.1]
  NXW82_19330 [UVQ25999.1]
  NXW82_06315 [UVQ28377.1]
CBM50
  NXW82_19575 [UVQ26042.1]
  NXW82_09530 [UVQ28942.1]
CBM50+CBM50+CBM50
  NXW82_16460 [UVQ25495.1]
CBM51+GH27
  NXW82_03205 [UVQ27825.1]
CBM62
  NXW82_17790 [UVQ25731.1]
CBM93+GH33
  NXW82_21065 [UVQ26310.1]
CBMnc
  NXW82_24930 [UVQ27006.1]
  NXW82_24925 [UVQ27005.1]
  NXW82_12575 [UVQ29490.1]
  NXW82_24780 [UVQ26983.1]
  NXW82_24770 [UVQ26981.1]
  NXW82_03440 [UVQ27868.1]